Protein biosynthesis > ribosome biogenesis > large ribosomal subunit (LSU)
Daucus carota, MapMan bin assignment (PLAZA 5.0)

Identifier: 17.1.2
Parent bin: Protein biosynthesis > ribosome biogenesis
Child terms with annotated genes: Protein biosynthesis > ribosome biogenesis > large ribosomal subunit (LSU) > LSU proteome (112); Protein biosynthesis > ribosome biogenesis > large ribosomal subunit (LSU) > LSU processome (46)

Protein biosynthesis > ribosome biogenesis > large ribosomal subunit (LSU) > LSU proteome (112):
DCAR_000378, DCAR_000564, DCAR_000896, DCAR_000953, DCAR_002034, DCAR_002038, DCAR_002583, DCAR_002836, DCAR_002837, DCAR_002849, DCAR_002861, DCAR_003035, DCAR_003055, DCAR_003922, DCAR_005124, DCAR_005593, DCAR_005783, DCAR_005791, DCAR_006149, DCAR_006669, DCAR_006887, DCAR_006928, DCAR_007007, DCAR_007057, DCAR_007485,
DCAR_007607, DCAR_008316, DCAR_008570, DCAR_008693, DCAR_008999, DCAR_009692, DCAR_009775, DCAR_010008, DCAR_010010, DCAR_010542, DCAR_010684, DCAR_011035, DCAR_011132, DCAR_011251, DCAR_011517, DCAR_012007, DCAR_012179, DCAR_012180, DCAR_012193, DCAR_012375, DCAR_012384, DCAR_012643, DCAR_013278, DCAR_013374, DCAR_013384,
DCAR_013561, DCAR_013663, DCAR_014443, DCAR_014576, DCAR_014616, DCAR_014960, DCAR_014982, DCAR_015062, DCAR_015235, DCAR_015796, DCAR_015971, DCAR_016458, DCAR_016548, DCAR_017671, DCAR_017706, DCAR_017723, DCAR_017890, DCAR_018015, DCAR_018117, DCAR_018315, DCAR_018325, DCAR_018573, DCAR_019159, DCAR_019794, DCAR_019834,
DCAR_020144, DCAR_020160, DCAR_020386, DCAR_020398, DCAR_021523, DCAR_021583, DCAR_021805, DCAR_022504, DCAR_022738, DCAR_022739, DCAR_023339, DCAR_023459, DCAR_024262, DCAR_024440, DCAR_024841, DCAR_025038, DCAR_025189, DCAR_025443, DCAR_025577, DCAR_026223, DCAR_026372, DCAR_026527, DCAR_026897, DCAR_027014, DCAR_027148,
DCAR_027327, DCAR_027344, DCAR_027560, DCAR_027691, DCAR_027928, DCAR_027958, DCAR_030373, DCAR_030751, DCAR_031452, DCAR_031568, DCAR_031643, DCAR_032141

Protein biosynthesis > ribosome biogenesis > large ribosomal subunit (LSU) > LSU processome (46):
- DCAR_020219
- DCAR_024001
- DCAR_010653
- DCAR_017903
- DCAR_015000
- DCAR_012470
- DCAR_029401
- DCAR_001331
- DCAR_011828
- DCAR_018684
- DCAR_019614
- DCAR_023026
- DCAR_006728
- DCAR_004611
- DCAR_007187
- DCAR_011042
- DCAR_012635
- DCAR_000534
- DCAR_018123
- DCAR_012679
- DCAR_019815
- DCAR_000669
- DCAR_016406
- DCAR_014878
- DCAR_026669
- DCAR_013090
- DCAR_014031
- DCAR_017071
- DCAR_001041
- DCAR_006461
- DCAR_006456
- DCAR_017823
- DCAR_017070
- DCAR_028864
- DCAR_012396
- DCAR_015244
- DCAR_016668
- DCAR_013995
- DCAR_021719
- DCAR_007102
- DCAR_001976
- DCAR_001836
- DCAR_024389
- DCAR_026429
- DCAR_003761
- DCAR_011892
